Malonyl-CoA biosynthesis in Roseateles puraquae

Class: Lipid metabolism. Proteins placed by automatic annotation (unreviewed entries).

Sub-pathway: malonyl-CoA from acetyl-CoA
Step 1 of 1: biotin carboxylase (EC 6.3.4.14). Genes: accC (CDO81_05720, A0A254NDB1)
  N(6)-biotinyl-L-lysyl-[protein] + hydrogencarbonate + ATP = N(6)-carboxybiotinyl-L-lysyl-[protein] + ADP + phosphate + H(+) [RHEA:13501]
Step 1 of 1: acetyl-CoA carboxytransferase (EC 2.1.3.15). Genes: accA (CDO81_10625, A0A254N9B7), accD (CDO81_01925, A0A254NB99)
  N(6)-carboxybiotinyl-L-lysyl-[protein] + acetyl-CoA = N(6)-biotinyl-L-lysyl-[protein] + malonyl-CoA [RHEA:54728]

Not placed at a step:
Member: propionyl-CoA carboxylase (EC 6.4.1.3). Genes: accC (CDO81_02010, A0A254NC87)
  propanoyl-CoA + hydrogencarbonate + ATP = (S)-methylmalonyl-CoA + ADP + phosphate + H(+) [RHEA:23720]
